138300.6 (emmamglass/ProbioticsAndWomensHealth): Arginine and proline metabolism
Organism: Kytococcus schroeteri
26 reactions and 29 genes.
The model file names no subsystems; reactions are grouped by the subsystem or pathway that their identifiers have in BiGG, VMH, KEGG or MetaCyc, so a group may be only a fragment of its pathway.
Gene identifiers with a prefix, such as orz:FNH13_16185, appear to be sequence matches in KEGG and can belong to other species.

1. 4-Aminobutyraldehyde:NAD+ oxidoreductase (rxn33132_c), EC 1.2.1.3
   4-Aminobutanal + H2O + NADP ⇌ GABA + NADPH + 2 H+  (cytosol)
   Genes: orz:FNH13_16185 or kse:Ksed_14840 or kse:Ksed_04370

2. 1-pyrroline dehydrogenase (rxn30209_c), EC 1.2.1.-, 1.2.1.19, 1.2.1.3
   H2O + NAD + 4-Aminobutanal ⇌ NADH + 2 H+ + GABA  (cytosol)
   Genes: orz:FNH13_16185 or kse:Ksed_14840 or kse:Ksed_04370

3. Urea-1-carboxylate amidohydrolase (rxn00002_c), EC 3.5.1.54
   Allophanate + H2O + 3 H+ → 2 CO2 + 2 NH3  (cytosol)
   Genes: acb:A1S_1269

4. 4-Guanidinobutanamide amidohydrolase (rxn38142_c), EC 3.5.1.4
   4-Guanidinobutanamide + H2O → 4-Guanidinobutanoate + NH3  (cytosol)
   Genes: lagg:B0E33_10030 or fbt:D770_25305

5. L-erythro-4-Hydroxyglutamate:2-oxoglutarate aminotransferase (rxn32253_c), EC 2.6.1.1, 2.6.1.23
   (2S,4R)-2-amino-4-hydroxypentanedioate + 2-Oxoglutarate ⇌ (2R)-2-hydroxy-4-oxopentanedioate + L-Glutamate  (cytosol)
   Genes: kse:Ksed_21060

6. L-Ornithine:2-oxo-acid aminotransferase (rxn33315_c), EC 2.6.1.13
   Ornithine + 2-Oxoglutarate ⇌ L-Glutamate5-semialdehyde + L-Glutamate  (cytosol)
   Genes: kse:Ksed_21320 or gru:GCWB2_08140

7. Amino-Acid N-Acetyltransferase (rxn33610_c), EC 2.3.1.1
   Acetyl-CoA + L-Glutamate → N-Acetyl-L-glutamate + CoA + H+  (cytosol)
   Genes: rpod:E0E05_07120 or sals:SLNWT_2183 or coh:EAV92_03520

8. L-Glutamate 5-semialdehyde:NAD+ oxidoreductase (rxn33820_c), EC 1.2.1.88, 1.5.1.12
   H2O + NAD + L-Glutamate5-semialdehyde ⇌ NADH + L-Glutamate + 2 H+  (cytosol)
   Genes: psl:Psta_0870 or kse:Ksed_08740

9. L-erythro-4-Hydroxyglutamate:NAD+ oxidoreductase (rxn03424_c), EC 1.5.1.12, 1.5.99.8
   4-Hydroxy-L-glutamate + NADH + 2 H+ ⇌ L-4-Hydroxyglutamatesemialdehyde + H2O + NAD  (cytosol)
   Genes: psl:Psta_0870 or kse:Ksed_08740

10. Acetyl-Coa:Putrescine N-Acetyltransferase (rxn00855_c), EC 2.3.1.57
   Acetyl-CoA + Putrescine → N-Acetylputrescine + CoA + H+  (cytosol)
   Genes: bceo:I35_0114 or hmu:Hmuk_3105 or hall:LC1Hm_2442

11. N-Acetylputrescine:oxygen (rxn31997_c), EC 1.4.3.4
   N-Acetylputrescine + H2O + O2 → NH3 + H2O2 + N4-Acetylaminobutanal  (cytosol)
   Genes: dpc:A6048_13245

12. N4-Acetylaminobutanal:NAD+ oxidoreductase (rxn33696_c), EC 1.2.1.3
   N4-Acetylaminobutanal + H2O + NAD ⇌ 4-Acetamidobutanoate + NADH + 2 H+  (cytosol)
   Genes: orz:FNH13_16185 or kse:Ksed_14840 or kse:Ksed_04370

13. HPROa (rxn30397_c), EC 1.5.1.2
   trans-4-Hydroxy-L-proline + NAD ⇌ 3-Hydroxy-L-1-pyrroline-5-carboxylate + NADH + 2 H+  (cytosol)
   Genes: kse:Ksed_24470

14. L-hydroxyproline dehydrogenase (NADP) (rxn30398_c), EC 1.5.1.2
   NADP + trans-4-Hydroxy-L-proline ⇌ NADPH + 2 H+ + 3-Hydroxy-L-1-pyrroline-5-carboxylate  (cytosol)
   Genes: kse:Ksed_24470

15. rxn05124 (rxn05124_c), EC 1.4.3.-, 1.4.3.M3
   gamma-L-Glutamylputrescine + H2O + O2 → gamma-glutamyl-gamma-butyraldehyde + NH3 + H2O2  (cytosol)
   Genes: bac:BamMC406_5161

16. ARGININE-DEIMINASE-RXN (rxn33448_c), EC 3.5.3.6
   L-Arginine + H2O → NH3 + Citrulline  (cytosol)
   Genes: kse:Ksed_06020

17. N-acetyl-L-citrulline amidohydrolase (rxn28377_c), EC 3.5.1.16
   N-Acetyl-L-citrulline + H2O ⇌ Acetate + Citrulline  (cytosol)
   Genes: kse:Ksed_12180

18. 2-N-acetyl-L-ornithine amidohydrolase (rxn30596_c), EC 3.5.1.14, 3.5.1.16
   N-Acetylornithine + H2O ⇌ Acetate + Ornithine  (cytosol)
   Genes: kse:Ksed_12180

19. L-Ornithine Ammonia-Lyase (Cyclizing; L-Proline-Forming) (rxn00471_c), EC 4.3.1.12
   Ornithine → L-Proline + NH3  (cytosol)
   Genes: car:cauri_1343

20. Proline Racemase (rxn00933_c), EC 5.1.1.4
   L-Proline → D-Proline  (cytosol)
   Genes: apra:G3A50_21160

21. 1-pyrroline-5-carboxylate reductase (rxn38909_c), EC 1.5.1.2
   NADP + L-Proline ⇌ NADPH + 2 H+ + 1-Pyrroline-5-carboxylate  (cytosol)
   Genes: kse:Ksed_24470

22. 1-pyrroline-5-carboxylate reductase (rxn38910_c), EC 1.5.1.2
   NAD + L-Proline ⇌ NADH + 2 H+ + 1-Pyrroline-5-carboxylate  (cytosol)
   Genes: kse:Ksed_24470

23. Carbamoyl-phosphate:L-ornithine carbamoyltransferase (rxn28051_c), EC 2.1.3.3
   Ornithine + Carbamoylphosphate → Citrulline + Phosphate + H+  (cytosol)
   Genes: kse:Ksed_10130

24. N-Succinyl-L-Glutamate 5-Semialdehyde:Nad+ Oxidoreductase (rxn32844_c), EC 1.2.1.-, 1.2.1.71
   N-Succinyl-L-glutamate 5-semialdehyde + H2O + NAD ⇌ N-Succinyl-L-glutamate + NADH + 2 H+  (cytosol)
   Genes: scu:SCE1572_04560

25. Creatinine iminohydrolase (rxn02090_c), EC 3.5.4.1, 3.5.4.21
   Creatinine + H2O + H+ ⇌ N-Methylhydantoin + NH3  (cytosol)
   Genes: sfa:Sfla_2548

26. Glutamate-5-Semialdehyde Dehydrogenase, Glyoxysome (rxn34567_c), EC 1.2.1.41
   L-Glutamyl 5-phosphate + NADPH + H+ → NADP + Phosphate + L-Glutamate5-semialdehyde  (cytosol)
   Genes: orn:DV701_01080 or serj:SGUI_0041